NAD(P)/NADPH interconversion in Minicystis rosea
Subsystem of Minicystis-rosea (paromita98/RECONSTRUCTION-OF-GENOME-SCALE-METABOLIC-MODEL), a genome-scale metabolic model of Minicystis rosea. It holds 10 reactions and 7 genes.

reaction | equation | compartment | EC | gene rule | PMID
ATP:NAD+ 2'-phosphotransferase | ATP + NAD → H+ + ADP + NADP | cytosol | 2.7.1.23 | - | -
ATP:NADH 2'-phosphotransferase | ATP + NADH → H+ + ADP + NADPH | cytosol | 2.7.1.86, 2.7.1.96 | NZ_CP016211_1_10196309_10197196 or NZ_CP016211_1_6526082_6526954 | -
quinone reductase | H+ + NADH + Menaquinone 7 → NAD + mql7 | cytosol | 1.6.5.2 | - | -
NADH:ubiquinone oxidoreductase | H+ + NADH + Q → NAD + QH2 | cytosol | 1.6.5.9 | (NZ_CP016211_1_10137643_10136294 or NZ_CP016211_1_5599999_5598677) and NZ_CP016211_1_11924493_11925500 and NZ_CP016211_1_5598311_5597118 and NZ_CP016211_1_5605064_5603817 | -
quinone reductase | H+ + NADH + 2-Demethylmenaquinone 8 → NAD + 2-Demethylmenaquinol 8 | cytosol | 1.6.5.2 | - | -
NAD kinase (GTP) | NAD + GTP → H+ + NADP + GDP | cytosol | 2.7.1.23 | - | -
NAD kinase (dATP) | NAD + dATP → H+ + NADP + dADP | cytosol | 2.7.1.23 | - | -
NAD kinase (dGTP) | NAD + dGTP → H+ + NADP + dGDP | cytosol | 2.7.1.23 | - | -
NAD kinase (dCTP) | NAD + dCTP → H+ + NADP + dCDP | cytosol | 2.7.1.23 | - | -
NAD kinase (dTTP) | NAD + TTP → H+ + NADP + dTDP | cytosol | 2.7.1.23 | - | -

Genes: NZ_CP016211_1_10196309_10197196, NZ_CP016211_1_6526082_6526954, NZ_CP016211_1_10137643_10136294, NZ_CP016211_1_5599999_5598677, NZ_CP016211_1_11924493_11925500, NZ_CP016211_1_5598311_5597118, NZ_CP016211_1_5605064_5603817